Molybdopterin biosynthesis in Stemphylium lycopersici

Class: Cofactor biosynthesis. Proteins placed by automatic annotation (unreviewed entries).

Member: molybdopterin synthase (EC 2.8.1.12). Genes: cnxH (DDE83_000917, A0A364NED7)
  2 [molybdopterin-synthase sulfur-carrier protein]-C-terminal-Gly-aminoethanethioate + cyclic pyranopterin phosphate + H2O = molybdopterin + 2 [molybdopterin-synthase sulfur-carrier protein]-C-terminal Gly-Gly + 2 H(+) [RHEA:26333]
Member: molybdopterin molybdotransferase (EC 2.10.1.1); molybdopterin adenylyltransferase (EC 2.7.7.75). Genes: DDE83_006021 (A0A364N043)
  adenylyl-molybdopterin + molybdate = Mo-molybdopterin + AMP + H(+) [RHEA:35047]
  molybdopterin + ATP + H(+) = adenylyl-molybdopterin + diphosphate [RHEA:31331]
Member: cyclic pyranopterin monophosphate synthase (EC 4.6.1.17); GTP 3',8-cyclase (EC 4.1.99.22). Genes: DDE83_002093 (A0A364NBB1)
  (8S)-3',8-cyclo-7,8-dihydroguanosine 5'-triphosphate = cyclic pyranopterin phosphate + diphosphate [RHEA:49580]
  GTP + AH2 + S-adenosyl-L-methionine = (8S)-3',8-cyclo-7,8-dihydroguanosine 5'-triphosphate + 5'-deoxyadenosine + L-methionine + A + H(+) [RHEA:49576]
Other members. Genes: cnxG (DDE83_003503, A0A364N6Z6)
